One subsystem of AGORA2 Barnesiella viscericola DSM 18177, a genome-scale metabolic model of Barnesiella viscericola DSM 18177, version 2.01: 15 reactions and 11 genes.

1. S-adenosylhomocysteine nucleosidase reversible, EC 3.2.2.9
   S-Adenosyl-L-homocysteine + Water ⇌ Adenine + S-Ribosyl-L-homocysteine  (cytosol)
   Genes: BARVI_RS05700 and BARVI_RS05700

2. S-ribosylhomocysteine cleavage enzyme, EC 4.4.1.21
   S-Ribosyl-L-homocysteine → 4,5-dihydroxy-2,3-pentanedione + L-homocysteine  (cytosol)
   Genes: BARVI_RS05705

3. O-Acetyl-L-homoserine acetate-lyase, EC 2.5.1.49
   O-Acetyl-L-homoserine + Reduced thioredoxin + thiosulfate(2-) ⇌ Acetate + proton + L-homocysteine + Sulfite + Oxidized thioredoxin  (cytosol)
   Genes: BARVI_RS05815

4. cysteine synthase (Thiosulfate), EC 2.5.1.47
   O-Acetyl-L-serine + Reduced thioredoxin + thiosulfate(2-) ⇌ Acetate + L-cysteine + proton + Sulfite + Oxidized thioredoxin  (cytosol)
   Genes: cysK [BARVI_RS00040]

5. Cysteine Desulfhydrase, EC 4.4.1.1
   L-cysteine + Water → Hydrogen sulfide + Ammonium + Pyruvate  (cytosol)
   Genes: BARVI_RS02765

6. O-acetylhomoserine (thiol)-lyase, EC 2.5.1.49
   O-Acetyl-L-homoserine + Hydrogen sulfide → Acetate + proton + L-homocysteine  (cytosol)
   Genes: BARVI_RS05815

7. 5-MethyltetrahydrofolateL-homocysteine S-methyltransferase, EC 2.1.1.13
   5-Methyltetrahydrofolate + L-homocysteine ⇌ proton + L-methionine + 5,6,7,8-Tetrahydrofolate  (cytosol)
   Genes: metH [BARVI_RS02990]

8. Methionine Adenosyltransferase, EC 2.5.1.6
   ATP + Water + L-methionine → S-Adenosyl-L-methionine + hydrogenphosphate + Diphosphate  (cytosol)
   Genes: metK [BARVI_RS07685]

9. cysteine synthase, EC 2.5.1.47
   O-Acetyl-L-serine + Hydrogen sulfide → Acetate + L-cysteine + proton  (cytosol)
   Genes: cysK [BARVI_RS00040]

10. O-succinylhomoserine lyase (H2S), irreversible, EC 4.2.99.9
   Hydrogen sulfide + O-Succinyl-L-homoserine → proton + L-homocysteine + Succinate  (cytosol)
   Genes: BARVI_RS05815

11. cystathionine b-lyase, EC 4.4.1.8
   L-cystathionine + Water → L-homocysteine + Ammonium + Pyruvate  (cytosol)
   Genes: BARVI_RS02765

12. homoserine O-succinyltransferase, EC 2.3.1.46
   L-homoserine + Succinyl-CoA → Coenzyme A + O-Succinyl-L-homoserine  (cytosol)
   Genes: metA [BARVI_RS04965]

13. RE3009C
   Phosphoadenosine phosphosulfate + Reduced thioredoxin → 2 proton + adenosine 3,5-bismonophosphate(4-) + Sulfite + Oxidized thioredoxin  (cytosol)
   Genes: BARVI_RS12260 and unknown gene

14. Serine acetyltransferase (EC 2.3.1.30)
   Acetyl-CoA + L-serine → O-Acetyl-L-serine + Coenzyme A  (cytosol)
   Genes: epsC [BARVI_RS07335]

15. L-Serine Ammonia-Lyase Ec:4.3.1.17
   L-serine → Ammonium + Pyruvate  (cytosol)
   Genes: BARVI_RS02060 and BARVI_RS02060

Subsystem: Methionine and cysteine metabolism